Bacterial cellulose biosynthesis in Atopomonas hussainii

Class: Glycan metabolism. Proteins placed by automatic annotation (unreviewed entries).

Member: cellulose synthase (UDP-forming) (EC 2.4.1.12). Genes: SAMN05216214_101176 (A0A1H7FHA5)
  [(1->4)-beta-D-glucosyl](n) + UDP-alpha-D-glucose = [(1->4)-beta-D-glucosyl](n+1) + UDP + H(+) [RHEA:19929]
Other members. Genes: SAMN05216214_101173 (A0A1H7FCB9), SAMN05216214_101175 (A0A1H7FGB3)
